MapMan bin: Cellular respiration > tricarboxylic acid cycle > succinate dehydrogenase complex > components > iron-sulphur component SDH2
Species: Petunia axillaris
Database: MapMan bin assignment (PLAZA 5.0)
Identifier: 2.3.6.1.2
Parent bin: Cellular respiration > tricarboxylic acid cycle > succinate dehydrogenase complex > components

Genes assigned to this bin (2):
- Peaxi162Scf00571g00015
- Peaxi162Scf00420g00234
